A KEGG organism pathway
Organism: Bartonella apis (Prokaryotes > Bacteria > Alphaproteobacteria > Bartonella)
Genes are placed on KEGG's reference pathway by orthology. The organism may not use every step.

Reaction sequence 1
Step 1: L-Serine <=> O-Acetyl-L-serine. L-Serine + Acetyl-CoA <=> O-Acetyl-L-serine + CoA (R00586, EC 2.3.1.30). Catalysed by serine O-acetyltransferase: BBC0122_012750.
Step 2: O-Acetyl-L-serine + Hydrogen sulfide => L-Cysteine. O-Acetyl-L-serine + Hydrogen sulfide <=> L-Cysteine + Acetate (R00897, EC 2.5.1.47). Catalysed by cysteine synthase: BBC0122_000270, BBC0122_019890.

Reaction sequence 2 (genes listed for only part of it)
Step 1: L-Aspartate => 4-Phospho-L-aspartate. ATP + L-Aspartate <=> ADP + 4-Phospho-L-aspartate (R00480, EC 2.7.2.4). Catalysed by aspartate kinase: BBC0122_006270.
Step 2: 4-Phospho-L-aspartate => L-Aspartate 4-semialdehyde. L-Aspartate 4-semialdehyde + Orthophosphate + NADP+ <=> 4-Phospho-L-aspartate + NADPH + H+ (R02291, EC 1.2.1.11). Catalysed by aspartate-semialdehyde dehydrogenase: BBC0122_020990.
Step 3: L-Aspartate 4-semialdehyde <=> L-Homoserine. L-Homoserine + NAD+ <=> L-Aspartate 4-semialdehyde + NADH + H+ (R01773, EC 1.1.1.3). Catalysed by homoserine dehydrogenase: BBC0122_012320. Alternatively: L-Homoserine + NADP+ <=> L-Aspartate 4-semialdehyde + NADPH + H+ (R01775, EC 1.1.1.3). Catalysed by homoserine dehydrogenase: BBC0122_012320.
Step 4: L-Homoserine <=> O-Succinyl-L-homoserine. Succinyl-CoA + L-Homoserine <=> CoA + O-Succinyl-L-homoserine (R01777, EC 2.3.1.46). Catalysed by homoserine O-acetyltransferase/O-succinyltransferase: BBC0122_024350.
Step 5: O-Succinyl-L-homoserine => L-Cystathionine. Reaction R03260. No gene is listed for this step.
Step 6: From the product of step 3: L-Homoserine => O-Phospho-L-homoserine. Reaction R01771. No gene is listed for this step.
Step 7: O-Phospho-L-homoserine => L-Cystathionine. Reaction R13363. No gene is listed for this step.
Step 8: L-Cystathionine => L-Homocysteine. L-Cystathionine + H2O <=> L-Homocysteine + Ammonia + Pyruvate (R01286, EC 4.4.1.13). Catalysed by cysteine-S-conjugate beta-lyase: BBC0122_011990.
Step 9: L-Homocysteine => L-Methionine. 5-Methyltetrahydrofolate + L-Homocysteine <=> Tetrahydrofolate + L-Methionine (R00946, EC 2.1.1.13). Catalysed by 5-methyltetrahydrofolate--homocysteine methyltransferase: BBC0122_018070. Alternatively: 5-Methyltetrahydropteroyltri-L-glutamate + L-Homocysteine <=> Tetrahydropteroyltri-L-glutamate + L-Methionine (R04405, EC 2.1.1.14). Catalysed by 5-methyltetrahydropteroyltriglutamate--homocysteine methyltransferase: BBC0122_015030.

Reaction sequence 3 (genes listed for only part of it)
Step 1: L-Methionine => S-Adenosyl-L-methionine. Orthophosphate + Diphosphate + S-Adenosyl-L-methionine <=> ATP + L-Methionine + H2O (R00177, EC 2.5.1.6). Catalysed by S-adenosylmethionine synthetase: BBC0122_002900.
Step 2: S-Adenosyl-L-methionine => S-Adenosyl-L-homocysteine. Reaction R04858. No gene is listed for this step.
Step 3: S-Adenosyl-L-homocysteine => L-Homocysteine. S-Adenosyl-L-homocysteine + H2O <=> Adenosine + L-Homocysteine (R00192, EC 3.13.2.1). Catalysed by adenosylhomocysteinase: BBC0122_001350.
Step 4: L-Serine + L-Homocysteine => L-Cystathionine. Reaction R01290. No gene is listed for this step.

Further reactions
- 5'-Methylthioadenosine => 5-Methylthio-D-ribose. 5'-Methylthioadenosine + H2O <=> Adenine + 5-Methylthio-D-ribose (R01401, EC 3.2.2.9). Catalysed by adenosylhomocysteine nucleosidase: BBC0122_006150.
- 5'-Methylthioadenosine => S-Methyl-5-thio-D-ribose 1-phosphate. 5'-Methylthioadenosine + Orthophosphate <=> Adenine + S-Methyl-5-thio-D-ribose 1-phosphate (R01402, EC 2.4.2.28). Catalysed by purine-nucleoside/S-methyl-5'-thioadenosine phosphorylase / adenosine deaminase: BBC0122_016430.
- S-Adenosyl-L-homocysteine => S-Ribosyl-L-homocysteine. S-Adenosyl-L-homocysteine + H2O <=> S-Ribosyl-L-homocysteine + Adenine (R00194, EC 3.2.2.9). Catalysed by adenosylhomocysteine nucleosidase: BBC0122_006150.
- Methanethiol => L-Methionine. O-Acetyl-L-homoserine + Methanethiol <=> L-Methionine + Acetate (R00651, EC 2.5.1.49). Catalysed by O-acetylhomoserine (thiol)-lyase: BBC0122_011250.
- L-Homoserine => O-Acetyl-L-homoserine. Acetyl-CoA + L-Homoserine <=> CoA + O-Acetyl-L-homoserine (R01776, EC 2.3.1.31). Catalysed by homoserine O-acetyltransferase/O-succinyltransferase: BBC0122_024350.
- O-Acetyl-L-homoserine => L-Homocysteine. O-Acetyl-L-homoserine + Hydrogen sulfide <=> L-Homocysteine + Acetate (R01287, EC 2.5.1.49). Catalysed by O-acetylhomoserine (thiol)-lyase: BBC0122_011250.
- O-Acetyl-L-homoserine => L-Homocysteine. O-Acetyl-L-homoserine + Thiosulfate + Thioredoxin + H+ <=> L-Homocysteine + Sulfite + Thioredoxin disulfide + Acetate (R02026). Catalysed by O-acetylhomoserine (thiol)-lyase: BBC0122_011250.
- 2-Oxobutanoate <=> (S)-2-Aminobutanoate. (S)-2-Aminobutanoate + 2-Oxoglutarate <=> 2-Oxobutanoate + L-Glutamate (R10991, EC 2.6.1.42). Catalysed by branched-chain amino acid aminotransferase: BBC0122_012300.
- (S)-2-Aminobutanoate => gamma-L-Glutamyl-L-2-aminobutyrate. ATP + L-Glutamate + (S)-2-Aminobutanoate <=> ADP + Orthophosphate + gamma-L-Glutamyl-L-2-aminobutyrate (R10993, EC 6.3.2.2). Catalysed by glutamate---cysteine ligase: BBC0122_021220.
- O-Succinyl-L-homoserine => L-Homocysteine. O-Succinyl-L-homoserine + Hydrogen sulfide <=> L-Homocysteine + Succinate (R01288, EC 2.5.1.-). Catalysed by O-succinylhomoserine sulfhydrylase: BBC0122_003330.
- L-Cysteine <=> Pyruvate. L-Cysteine + H2O <=> Hydrogen sulfide + Pyruvate + Ammonia (R00782, EC 4.4.1.13, 4.4.1.28). Catalysed by cysteine-S-conjugate beta-lyase: BBC0122_011990; L-cysteine desulfidase: BBC0122_002590.
- 3-Sulfino-L-alanine => 3-Sulfinylpyruvate. 3-Sulfino-L-alanine + 2-Oxoglutarate <=> 3-Sulfinylpyruvate + L-Glutamate (R02619, EC 2.6.1.1). Catalysed by aspartate aminotransferase: BBC0122_016190.
- Mercaptopyruvate => Pyruvate. Mercaptopyruvate + Thioredoxin <=> Hydrogen sulfide + Pyruvate + Thioredoxin disulfide (R03105, EC 2.8.1.2). Catalysed by thiosulfate/3-mercaptopyruvate sulfurtransferase: BBC0122_014620.
- L-Cysteine <=> Mercaptopyruvate. L-Cysteine + 2-Oxoglutarate <=> Mercaptopyruvate + Glutamate (R00896, EC 2.6.1.1). Catalysed by aspartate aminotransferase: BBC0122_016190.
- L-Cysteate <=> 3-Sulfopyruvate. L-Cysteate + 2-Oxoglutarate <=> 3-Sulfopyruvate + L-Glutamate (R02433, EC 2.6.1.1). Catalysed by aspartate aminotransferase: BBC0122_016190.
- L-Cystine => Thiocysteine. L-Cystine + H2O <=> Pyruvate + Ammonia + Thiocysteine (R02408, EC 4.4.1.13). Catalysed by cysteine-S-conjugate beta-lyase: BBC0122_011990.
- L-Serine => Dehydroalanine. L-Serine <=> Dehydroalanine + H2O (R00590, EC 4.3.1.17). Catalysed by L-serine dehydratase: BBC0122_009790.
- O-Phospho-L-serine <=> 3-Phosphonooxypyruvate. O-Phospho-L-serine + 2-Oxoglutarate <=> 3-Phosphonooxypyruvate + L-Glutamate (R04173, EC 2.6.1.52). Catalysed by phosphoserine aminotransferase: BBC0122_021650.
- 3-Phosphonooxypyruvate <=> 3-Phospho-D-glycerate. 3-Phospho-D-glycerate + NAD+ <=> 3-Phosphonooxypyruvate + NADH + H+ (R01513, EC 1.1.1.95). Catalysed by D-3-phosphoglycerate dehydrogenase / 2-oxoglutarate reductase: BBC0122_021640.
- O-Phospho-L-serine => L-Cysteine. O-Phospho-L-serine + Hydrogen sulfide <=> L-Cysteine + Orthophosphate (R07274, EC 2.5.1.47). Catalysed by cysteine synthase: BBC0122_000270, BBC0122_019890.
- (2R)-3-Sulfolactate <=> 3-Sulfopyruvate. (2R)-3-Sulfolactate + NAD+ <=> 3-Sulfopyruvate + NADH + H+ (R07136, EC 1.1.1.37). Catalysed by malate dehydrogenase: BBC0122_024550.

The pathway described above: Cysteine and methionine metabolism - Bartonella apis
KEGG pathway bapi00270
Class: Metabolism > Amino acid metabolism

Modules complete in this genome
- Cysteine biosynthesis, serine => cysteine (M00021)
